# Mismatch repair - Sinorhizobium sojae
KEGG pathway esj03430
Organism: Sinorhizobium sojae (Prokaryotes > Bacteria > Alphaproteobacteria > Sinorhizobium)
Derived from the reference map by orthology, which does not show that the pathway is active here.
Class: Genetic Information Processing > Replication and repair

[Genes]
  SJ05684_c00280: DNA mismatch repair protein MutS [K03555]
  SJ05684_c04130: DNA mismatch repair protein MutL [K03572]
  SJ05684_c22270: ATP-dependent DNA helicase UvrD/PcrA [K03657; EC 5.6.2.4]
  SJ05684_c15830: ATP-dependent DNA helicase UvrD/PcrA [K03657; EC 5.6.2.4]
  SJ05684_c36380: Exodeoxyribonuclease VII large subunit [K03601; EC 3.1.11.6]
  SJ05684_c04840: Exodeoxyribonuclease VII small subunit [K03602; EC 3.1.11.6]
  SJ05684_c14090: Single-stranded-DNA-specific exonuclease RecJ [K07462; EC 3.1.-.-]
  SJ05684_c15740: Single-stranded DNA-binding protein [K03111]
  SJ05684_c09520: DNA polymerase III alpha subunit [K02337; EC 2.7.7.7]
  SJ05684_c36730: DNA polymerase III beta subunit [K02338; EC 2.7.7.7]
  SJ05684_c35650: DNA polymerase III subunits gamma and tau [K02343; EC 2.7.7.7]
  SJ05684_c33580: DNA polymerase III delta subunit [K02340; EC 2.7.7.7]
  SJ05684_c15150: DNA polymerase III delta prime subunit [K02341; EC 2.7.7.7]
  SJ05684_c33730: DNA polymerase III epsilon subunit [K02342; EC 2.7.7.7]
  SJ05684_c34590: DNA polymerase III epsilon subunit [K02342; EC 2.7.7.7]
  SJ05684_b55280: DNA polymerase III subunit epsilon [K02342; EC 2.7.7.7]
  SJ05684_c07990: DNA polymerase III chi subunit [K02339; EC 2.7.7.7]
  SJ05684_c22470: DNA ligase [K01972; EC 6.5.1.2]
